Organism: Strigops habroptila. Proteins placed by automatic annotation (unreviewed entries).

Sub-pathway: CTP from cytidine
Step 1 of 3: uridine/cytidine kinase (EC 2.7.1.48). Genes: LOC115609300 (A0A672V166)
  uridine + ATP = UMP + ADP + H(+) [RHEA:16825]
  cytidine + ATP = CMP + ADP + H(+) [RHEA:24674]
Step 1 of 3: uridine/cytidine kinase (EC 2.7.1.48). Genes: UCK2 (A0A672U791), UCKL1 (A0A672UIS6), UCK1 (A0A672UWV4)
  cytidine + ATP = CMP + ADP + H(+) [RHEA:24674]
  uridine + ATP = UMP + ADP + H(+) [RHEA:16825]

Pathway: CTP biosynthesis via salvage pathway (pyrimidine metabolism) in Strigops habroptila.
